Solute transport > channels > AMT family
Cucumis sativus, MapMan bin assignment (MapMan store resource 536)

Identifier: 24.3.4
Parent bin: Solute transport > channels
Child terms with annotated genes: Solute transport > channels > AMT family > ammonium transporter (AMT1) (5); Solute transport > channels > AMT family > ammonium transporter (AMT2/3) (3)

Solute transport > channels > AMT family > ammonium transporter (AMT1) (5):
csav3_3g028490, csav3_2g010060, csav3_2g010040, csav3_2g012160, csav3_3g011530

Solute transport > channels > AMT family > ammonium transporter (AMT2/3) (3):
csav3_3g033490, csav3_6g047560, csav3_2g031810
